CTP biosynthesis via de novo pathway in Companilactobacillus kimchiensis

Class: Pyrimidine metabolism. Proteins placed by automatic annotation (unreviewed entries).

Sub-pathway: UDP from UMP (UMPK route)
Step 1 of 1: UMP kinase (EC 2.7.4.22). Genes: pyrH (IV57_GL000277, A0A0R2LHN2)
  UMP + ATP = UDP + ADP [RHEA:24400]

Sub-pathway: CTP from UDP
Step 2 of 2: CTP synthase (glutamine hydrolyzing) (EC 6.3.4.2). Genes: pyrG (IV57_GL001388, A0A0R2L812)
  UTP + L-glutamine + ATP + H2O = CTP + L-glutamate + ADP + phosphate + 2 H(+) [RHEA:26426]
  L-glutamine + H2O = L-glutamate + NH4(+) [RHEA:15889]
  UTP + NH4(+) + ATP = CTP + ADP + phosphate + 2 H(+) [RHEA:16597]
